Glycerophospholipid metabolism in Halobacterium jilantaiense

Class: Membrane lipid metabolism. Proteins placed by automatic annotation (unreviewed entries).

Member: geranylgeranylglycerol-phosphate geranylgeranyltransferase (EC 2.5.1.42). Genes: SAMN04487945_0926 (A0A1I0NJ88)
  sn-3-O-(geranylgeranyl)glycerol 1-phosphate + (2E,6E,10E)-geranylgeranyl diphosphate = 2,3-bis-O-(geranylgeranyl)-sn-glycerol 1-phosphate + diphosphate [RHEA:18109]
Member: sn-glycerol-1-phosphate dehydrogenase (EC 1.1.1.261). Genes: egsA (SAMN04487945_1140, A0A1I0NTT9)
  sn-glycerol 1-phosphate + NAD(+) = dihydroxyacetone phosphate + NADH + H(+) [RHEA:21412]
  sn-glycerol 1-phosphate + NADP(+) = dihydroxyacetone phosphate + NADPH + H(+) [RHEA:21416]
Member: phosphoglycerol geranylgeranyltransferase (EC 2.5.1.41). Genes: SAMN04487945_1285 (A0A1I0NZM5)
  sn-glycerol 1-phosphate + (2E,6E,10E)-geranylgeranyl diphosphate = sn-3-O-(geranylgeranyl)glycerol 1-phosphate + diphosphate [RHEA:23404]
Member: CDP-2,3-bis-(O-geranylgeranyl)-sn-glycerol synthase (EC 2.7.7.67). Genes: carS (SAMN04487945_2174, A0A1I0Q144)
  2,3-bis-O-(geranylgeranyl)-sn-glycerol 1-phosphate + CTP + H(+) = CDP-2,3-bis-O-(geranylgeranyl)-sn-glycerol + diphosphate [RHEA:25690]
